4 hydroxyphenylacetate catabolism in Neptunomonas japonica DSM 18939
Subsystem of EMBL GEMs Neptunomonas japonica DSM 18939, a genome-scale metabolic model of Neptunomonas japonica DSM 18939. It holds 8 reactions and 9 genes.
The model file names no subsystems; reactions are grouped by the subsystem or pathway that their identifiers have in BiGG, VMH, KEGG or MetaCyc, so a group may be only a fragment of its pathway.

reaction | equation | compartment | EC | gene rule | PMID
4HOXPACMOF: 4 hydroxyphenylacetate 3 monooxygenase FADH2 | FADH2 + O2 + 4-Hydroxyphenylacetate => FAD + H2O + 3-4-Dihydroxyphenylacetate | cytosol | 1.14.14.9 | WP_028470640.1 | -
DHPDO: 3 4 dihydroxyphenylacetate 2 3 dioxygenase | O2 + 3-4-Dihydroxyphenylacetate => H+ + 2-Hydroxy-5-carboxymethylmuconate-Semialdehyde | cytosol | 1.13.11.15 | WP_028469030.1 | -
CMCMSAD: 4 carboxy 2 hydroxymuconate 6 semialdehyde dehydrogenase | H2O + NAD+ + 2-Hydroxy-5-carboxymethylmuconate-Semialdehyde => 2 H+ + NADH + 5-Carboxymethyl-2-hydroxymuconate | cytosol | 1.2.1.60 | WP_028468990.1 | -
CMHMI: 5 carboxymethyl 2 hydroxymuconate delta isomerase | 5-Carboxymethyl-2-hydroxymuconate => 5-Carboxy-2-oxohept-3-enedioate | cytosol | 5.3.3.10 | WP_028469005.1 | -
OPTCCL: 5 carboxy 2 oxohept 3 enedioate decarboxylation | H+ + 5-Carboxy-2-oxohept-3-enedioate => CO2 + 2-Hydroxyhepta-2-4-dienedioate | cytosol | - | WP_028468988.1 or WP_028468989.1 | -
2HH24DDH: 2hh24dd hydratase | H2O + 2-Hydroxyhepta-2-4-dienedioate => 4-Hydroxy-2-ketopimelate | cytosol | - | WP_028468986.1 | -
4H2KPILY: 4h2kpi Lyase | 4-Hydroxy-2-ketopimelate => Pyruvate + Succinic semialdehyde | cytosol | 4.1.2.52 | WP_028468987.1 | -
HPA3MO: 4 hydroxyphenylacetate 3 monooxygenase nadh | H+ + NADH + O2 + 4-Hydroxyphenylacetate => H2O + NAD+ + 3-4-Dihydroxyphenylacetate | cytosol | 1.14.14.9 | WP_028470640.1 or WP_051222241.1 | -

Genes: WP_028468986.1, WP_028468987.1, WP_028470640.1, WP_028468990.1, WP_028469005.1, WP_028469030.1, WP_051222241.1, WP_028468988.1, WP_028468989.1